MapMan bin: Photosynthesis > photophosphorylation > photosystem II > PS-II complex > component PsbK
Species: Glycine max
Database: MapMan bin assignment (MapMan store resource 533)
Identifier: 1.1.1.2.5
Parent bin: Photosynthesis > photophosphorylation > photosystem II > PS-II complex

Genes assigned to this bin (3):
- glyma.12g095600
- glyma.15g248600
- psbK (PSII K protein)
